DTMP biosynthesis via salvage pathway in Strix occidentalis caurina

Class: Pyrimidine metabolism. Proteins placed by automatic annotation (unreviewed entries).

Sub-pathway: dTMP from thymine
Step 1 of 2: thymidine phosphorylase (EC 2.4.2.4); pyrimidine-nucleoside phosphorylase (EC 2.4.2.2). Genes: ENSSOCG00000011312.1 (A0A8D0FCR5)
  thymidine + phosphate = 2-deoxy-alpha-D-ribose 1-phosphate + thymine [RHEA:16037]
